MapMan bin: External stimuli response > pathogen > effector-triggered immunity (ETI) network > co-regulatory protein (RAR1)
Species: Panicum hallii
Database: MapMan bin assignment (PLAZA 5.0)
Identifier: 26.9.2.5
Parent bin: External stimuli response > pathogen > effector-triggered immunity (ETI) network

Genes assigned to this bin (1):
- Pahal.1G256000
